Dimethylallyl diphosphate biosynthesis in Notechis scutatus

Class: Isoprenoid biosynthesis. Proteins placed by automatic annotation (unreviewed entries).

Sub-pathway: dimethylallyl diphosphate from isopentenyl diphosphate
Step 1 of 1: isopentenyl-diphosphate Delta-isomerase (EC 5.3.3.2). Genes: LOC113422031 (A0A6J1VD08)
  isopentenyl diphosphate = dimethylallyl diphosphate [RHEA:23284]
